Acarbose and validamycin biosynthesis - Comamonas flocculans
KEGG pathway cof00525
Organism: Comamonas flocculans (Prokaryotes > Bacteria > Betaproteobacteria > Comamonas)
The steps and any description are KEGG's general ones. This genome's genes are matched to them by orthology.
Class: Metabolism > Biosynthesis of other secondary metabolites

Reactions:
alpha-D-Sedoheptulopyranose 7-phosphate => 2-epi-5-epi-Valiolone. alpha-D-Sedoheptulopyranose 7-phosphate <=> 2-epi-5-epi-Valiolone + Orthophosphate (R10937, EC 4.2.3.152). Catalysed by 2-epi-5-epi-valiolone synthase: FOZ74_00740.
D-Glucose 1-phosphate => dTDP-glucose. dTTP + D-Glucose 1-phosphate <=> Diphosphate + dTDP-glucose (R02328, EC 2.7.7.24). Catalysed by glucose-1-phosphate thymidylyltransferase: rfbA (FOZ74_09395).
dTDP-glucose => dTDP-4-oxo-6-deoxy-D-glucose. dTDP-glucose <=> dTDP-4-oxo-6-deoxy-D-glucose + H2O (R06513, EC 4.2.1.46). Catalysed by dTDP-glucose 4,6-dehydratase: rfbB (FOZ74_09375).

Compounds on the reference map, across all species:
D-Glucose 1-phosphate; dTDP-glucose; dTDP-4-amino-4,6-dideoxy-D-glucose; Acarbose; dTDP-4-oxo-6-deoxy-D-glucose; Validamycin A; 2-epi-5-epi-Valiolone; 2-epi-5-epi-Valiolone 7-phosphate; 5-epi-Valiolone 7-phosphate; 5-epi-Valiolone; 2-Keto-5-epi-valiolone; Valienone; Valienone 7-phosphate; Salbostatin; Cetoniacytone A; Validoxylamine A; alpha-D-Sedoheptulopyranose 7-phosphate; Acarbose 7IV-phosphate; 5-epi-Valiolol 7-phosphate; 1-epi-Valienol 7-phosphate; 1,7-Diphospho-1-epi-valienol; NDP-1-epi-valienol 7-phosphate; dTDP-acarviose-7-phosphate; 1-epi-Valienol 1-phosphate; NDP-1-epi-valienol; Salbostatin 6'-phosphate; Validamine 7-phosphate; Validone 7-phosphate; Validoxylamine A 7'-phosphate; 2-Amino-5-epi-valiolone; 2-Aminovalienone; Cetoniacytone B; Validamycin B; Valienol 1-phosphate; GDP-valienol; Valienol 7-phosphate

Related pathways:
Pentose phosphate pathway; Amino sugar and nucleotide sugar metabolism
